# Pentose phosphate pathway - Nymphalis io (European peacock)
KEGG pathway niq00030
Organism: Nymphalis io (European peacock) (Eukaryotes > Animals > Insects > Lepidoptera)
Derived from the reference map by orthology, which does not show that the pathway is active here.
Only part of this genome's gene assignments is listed here.
Class: Metabolism > Carbohydrate metabolism

[Pentose phosphate pathway (Pentose phosphate cycle) (module M00004, complete in this genome)]
1. beta-D-Glucose 6-phosphate => D-Glucono-1,5-lactone 6-phosphate. beta-D-Glucose 6-phosphate + NADP+ <=> D-Glucono-1,5-lactone 6-phosphate + NADPH + H+ (R02736, EC 1.1.1.363, 1.1.1.49). Catalysed by glucose-6-phosphate 1-dehydrogenase: Zw (126781068). Alternatively: beta-D-Glucose 6-phosphate + NAD+ <=> D-Glucono-1,5-lactone 6-phosphate + NADH + H+ (R10907, EC 1.1.1.363). Catalysed by glucose-6-phosphate 1-dehydrogenase: Zw.
2. D-Glucono-1,5-lactone 6-phosphate => 6-Phospho-D-gluconate. D-Glucono-1,5-lactone 6-phosphate + H2O <=> 6-Phospho-D-gluconate (R02035, EC 3.1.1.31). Catalysed by 6-phosphogluconolactonase: 6pgl (126777698).
3. 6-Phospho-D-gluconate => D-Ribulose 5-phosphate. 6-Phospho-D-gluconate + NADP+ <=> D-Ribulose 5-phosphate + CO2 + NADPH + H+ (R01528, EC 1.1.1.44). Catalysed by 6-phosphogluconate dehydrogenase: Pgd (126780408). Alternatively: 6-Phospho-D-gluconate + NAD+ <=> D-Ribulose 5-phosphate + CO2 + NADH + H+ (R10221, EC 1.1.1.343). Catalysed by 6-phosphogluconate dehydrogenase: Pgd.
4. D-Ribulose 5-phosphate <=> D-Xylulose 5-phosphate (R01529, EC 5.1.3.1). Catalysed by ribulose-phosphate 3-epimerase: Rpe (126769294).
5. From the product of step 3: D-Ribulose 5-phosphate <=> D-Ribose 5-phosphate. D-Ribose 5-phosphate <=> D-Ribulose 5-phosphate (R01056, EC 5.3.1.6). Catalysed by ribose 5-phosphate isomerase A: Rpi (126768212).
6. D-Ribose 5-phosphate + D-Xylulose 5-phosphate <=> Sedoheptulose 7-phosphate + D-Glyceraldehyde 3-phosphate. Sedoheptulose 7-phosphate + D-Glyceraldehyde 3-phosphate <=> D-Ribose 5-phosphate + D-Xylulose 5-phosphate (R01641, EC 2.2.1.1). Catalysed by transketolase: 126776333.
7. Sedoheptulose 7-phosphate + D-Glyceraldehyde 3-phosphate <=> D-Erythrose 4-phosphate + D-Fructose 6-phosphate (R08575, EC 2.2.1.2). Catalysed by transaldolase: Taldo (126768205).
8. D-Erythrose 4-phosphate + D-Xylulose 5-phosphate <=> D-Fructose 6-phosphate + D-Glyceraldehyde 3-phosphate. D-Fructose 6-phosphate + D-Glyceraldehyde 3-phosphate <=> D-Erythrose 4-phosphate + D-Xylulose 5-phosphate (R01067, EC 2.2.1.1). Catalysed by transketolase: 126776333.
9. D-Fructose 6-phosphate <=> alpha-D-Glucose 6-phosphate. alpha-D-Glucose 6-phosphate <=> D-Fructose 6-phosphate (R13199, EC 5.3.1.9). Catalysed by glucose-6-phosphate isomerase: Pgi (126777052).
10. alpha-D-Glucose 6-phosphate <=> beta-D-Glucose 6-phosphate (R02739, EC 5.3.1.9). Catalysed by glucose-6-phosphate isomerase: Pgi.

[Further reactions]
  D-Fructose 6-phosphate => D-Fructose 1,6-bisphosphate. ATP + D-Fructose 6-phosphate <=> ADP + D-Fructose 1,6-bisphosphate (R00756, EC 2.7.1.11). Catalysed by 6-phosphofructokinase 1: Pfk (126768453).
  D-Fructose 1,6-bisphosphate <=> D-Glyceraldehyde 3-phosphate. D-Fructose 1,6-bisphosphate <=> Glycerone phosphate + D-Glyceraldehyde 3-phosphate (R01068, EC 4.1.2.13). Catalysed by fructose-bisphosphate aldolase, class I: Ald1 (126775454), 126775455.
  D-Ribose 5-phosphate <=> 5-Phospho-alpha-D-ribose 1-diphosphate. ATP + D-Ribose 5-phosphate <=> AMP + 5-Phospho-alpha-D-ribose 1-diphosphate (R01049, EC 2.7.6.1). Catalysed by ribose-phosphate pyrophosphokinase: 126773275, Prps (126773277).
  D-Fructose 1,6-bisphosphate => D-Fructose 6-phosphate. D-Fructose 1,6-bisphosphate + H2O <=> D-Fructose 6-phosphate + Orthophosphate (R00762, EC 3.1.3.11). Catalysed by fructose-1,6-bisphosphatase I: fbp (126773279).
  alpha-D-Glucose 6-phosphate <=> beta-D-Fructose 6-phosphate (R02740, EC 5.3.1.9). Catalysed by glucose-6-phosphate isomerase: Pgi.
  D-Glycerate => 2-Phospho-D-glycerate. D-Glycerate + ATP <=> 2-Phospho-D-glycerate + ADP (R08572, EC 2.7.1.165). Catalysed by glycerate 2-kinase: 126778179.
  D-Glucose => D-Glucono-1,5-lactone. D-Glucose + Quinone <=> D-Glucono-1,5-lactone + Hydroquinone (R00305, EC 1.1.5.9). Catalysed by glucose 1-dehydrogenase (FAD, quinone): 126775361, Gld (126775528).
  D-Glucono-1,5-lactone => D-Gluconic acid. D-Glucono-1,5-lactone + H2O <=> D-Gluconic acid (R01519, EC 3.1.1.17). Catalysed by gluconolactonase: 126776256.
  D-Ribose <=> D-Ribose 5-phosphate. ATP + D-Ribose <=> ADP + D-Ribose 5-phosphate (R01051, EC 2.7.1.15). Catalysed by ribokinase: 126769350.
  alpha-D-Ribose 1-phosphate <=> D-Ribose 5-phosphate (R01057, EC 5.4.2.2, 5.4.2.7). Catalysed by phosphoglucomutase: Pgm1 (126771603); phosphoglucomutase / phosphopentomutase: Pgm2a (126771456).
  Sedoheptulose => Sedoheptulose 7-phosphate. ATP + Sedoheptulose <=> ADP + Sedoheptulose 7-phosphate (R01844, EC 2.7.1.14). Catalysed by sedoheptulokinase: 126772022.
  2-Deoxy-D-ribose 1-phosphate <=> 2-Deoxy-D-ribose 5-phosphate (R02749, EC 5.4.2.7). Catalysed by phosphoglucomutase / phosphopentomutase: Pgm2a.
  2-Deoxy-D-ribose 5-phosphate <=> D-Glyceraldehyde 3-phosphate. 2-Deoxy-D-ribose 5-phosphate <=> D-Glyceraldehyde 3-phosphate + Acetaldehyde (R01066, EC 4.1.2.4). Catalysed by deoxyribose-phosphate aldolase: Dera (126768547).
  Deoxyribose <=> 2-Deoxy-D-ribose 5-phosphate. 2-Deoxy-D-ribose 5-phosphate + ADP <=> Deoxyribose + ATP (R02750, EC 2.7.1.15). Catalysed by ribokinase: 126769350.

[Modules complete in this genome]
  Pentose phosphate pathway (Pentose phosphate cycle) (M00004)
  PRPP biosynthesis, ribose-5P => PRPP (M00005)
  Pentose phosphate pathway, oxidative phase, glucose-6P => ribulose-5P (M00006)
  Pentose phosphate pathway, non-oxidative phase, fructose-6P => ribose-5P (M00007)
